Organism: Taylorella asinigenitalis MCE3, genome GCF_000226625.1 (Betaproteobacteria); 11 of 16 orthologous groups of one pathway present.

- RsmA, 16S rRNA A1518 and A1519 N6-dimethyltransferase RsmA/KsgA/DIM1 (COG0030; EC 2.1.1.182): TASI_RS06335 (WP_014111935.1, 254 aa)
  adenosine(1518)/adenosine(1519) in 16S rRNA + 4 S-adenosyl-L-methionine = N(6)-dimethyladenosine(1518)/N(6)-dimethyladenosine(1519) in 16S rRNA + 4 S-adenosyl-L-homocysteine + 4 H(+)
- RsmB, 16S rRNA C967 or C1407 C5-methylase, RsmB/RsmF family (COG0144; EC 2.1.1.176): TASI_RS00360 (WP_014110762.1, 430 aa), TASI_RS05305 (WP_014111737.1, 423 aa)
  cytidine(967) in 16S rRNA + S-adenosyl-L-methionine = 5-methylcytidine(967) in 16S rRNA + S-adenosyl-L-homocysteine + H(+)
- RsmD, 16S rRNA G966 N2-methylase RsmD (COG0742; EC 2.1.1.171): TASI_RS01675 (WP_014111023.1, 187 aa)
  guanosine(966) in 16S rRNA + S-adenosyl-L-methionine = N(2)-methylguanosine(966) in 16S rRNA + S-adenosyl-L-homocysteine + H(+)
- RsmE, 16S rRNA U1498 N3-methylase RsmE (COG1385; EC 2.1.1.193): TASI_RS06485 (WP_044978137.1, 245 aa)
  uridine(1498) in 16S rRNA + S-adenosyl-L-methionine = N(3)-methyluridine(1498) in 16S rRNA + S-adenosyl-L-homocysteine + H(+)
- RsmG, 16S rRNA G527 N7-methylase RsmG (COG0357; EC 2.1.1.170): TASI_RS07700 (WP_014112194.1, 223 aa)
  guanosine(527) in 16S rRNA + S-adenosyl-L-methionine = N(7)-methylguanosine(527) in 16S rRNA + S-adenosyl-L-homocysteine
- RmsH, 16S rRNA C1402 N4-methylase RsmH (COG0275; EC 2.1.1.199): TASI_RS06295 (WP_014111926.1, 327 aa)
  cytidine(1402) in 16S rRNA + S-adenosyl-L-methionine = N(4)-methylcytidine(1402) in 16S rRNA + S-adenosyl-L-homocysteine + H(+)
- RsmI, 16S rRNA C1402 (ribose-2'-O) methylase RsmI (COG0313; EC 2.1.1.198): TASI_RS01145 (WP_014110922.1, 313 aa), TASI_RS02590 (WP_014111204.1, 236 aa)
  cytidine(1402) in 16S rRNA + S-adenosyl-L-methionine = 2'-O-methylcytidine(1402) in 16S rRNA + S-adenosyl-L-homocysteine + H(+)
- RimM, 16S rRNA maturation factor RimM (COG0806): TASI_RS03305 (WP_014111343.1, 205 aa)
- RsuA, 16S rRNA U516 or 23S rRNA U2605 pseudouridylate synthase RsuA (COG1187; EC 5.4.99.19): TASI_RS04105 (WP_014111502.1, 241 aa), TASI_RS05260 (WP_014111729.1, 407 aa)
  uridine(516) in 16S rRNA = pseudouridine(516) in 16S rRNA
- YbeY, 16S rRNA maturation RNase YbeY (COG0319): TASI_RS06560 (WP_014111981.1, 150 aa)
- RlmE, 16S rRNA U1369 methylase RlmE/FtsJ (COG0293): TASI_RS05935 (WP_014111859.1, 211 aa)
Not found in this genome: RsmC (COG2813), IMP4 (COG2136), Nop10 (COG2260), Tsr3 (COG2042), GAR1 (COG3277)

Pathway or system: 16S rRNA modification.
